Organism: Crenobacter caeni. Proteins placed by automatic annotation (unreviewed entries).

Sub-pathway: L-serine from 3-phospho-D-glycerate
Step 1 of 3: phosphoglycerate dehydrogenase (EC 1.1.1.95); 2-oxoglutarate reductase (EC 1.1.1.399). Genes: serA (GZH52_05790, A0A6B2KQX0)
  (2R)-3-phosphoglycerate + NAD(+) = 3-phosphooxypyruvate + NADH + H(+) [RHEA:12641]
  (R)-2-hydroxyglutarate + NAD(+) = 2-oxoglutarate + NADH + H(+) [RHEA:49612]
Step 2 of 3: phosphoserine transaminase (EC 2.6.1.52). Genes: serC (GZH52_13245, A0A6B2KU22)
  O-phospho-L-serine + 2-oxoglutarate = 3-phosphooxypyruvate + L-glutamate [RHEA:14329]
  4-(phosphooxy)-L-threonine + 2-oxoglutarate = (R)-3-hydroxy-2-oxo-4-phosphooxybutanoate + L-glutamate [RHEA:16573]
Step 3 of 3: phosphoserine phosphatase (EC 3.1.3.3). Genes: serB (GZH52_14095, A0A6B2KV71)
  O-phospho-L-serine + H2O = L-serine + phosphate [RHEA:21208]
  O-phospho-D-serine + H2O = D-serine + phosphate [RHEA:24873]

Pathway: L-serine biosynthesis (amino-acid biosynthesis) in Crenobacter caeni.
